Organism: Avicennia marina
Source: MapMan bin assignment (PLAZA 5.0)

Rad54-like group (2):
MSTRG.27435, MSTRG.20152

SSO1653-like group (6):
MSTRG.11830, MSTRG.12529, MSTRG.14347, MSTRG.16996, MSTRG.20517, MSTRG.8874

Rad5/16-like group (6):
MSTRG.4116, MSTRG.14849, MSTRG.12351, MSTRG.18929, MSTRG.26167, MSTRG.14688

SMARCAL1-like group (2):
MSTRG.22009, MSTRG.9601

MapMan bin: Chromatin organisation > nucleosome remodeling > other chromatin remodeling activities
Identifier: 12.4.8
Parent bin: Chromatin organisation > nucleosome remodeling
Child terms with annotated genes: Chromatin organisation > nucleosome remodeling > other chromatin remodeling activities > Rad54-like group (2); Chromatin organisation > nucleosome remodeling > other chromatin remodeling activities > SSO1653-like group (6); Chromatin organisation > nucleosome remodeling > other chromatin remodeling activities > Rad5/16-like group (6); Chromatin organisation > nucleosome remodeling > other chromatin remodeling activities > SMARCAL1-like group (2)
